Glycine biosynthesis I

Organism: Ipomoea triloba
Source: Plant Reactome R-ITR-1119311; GO: glycine biosynthetic process (GO:0006545)

Inferred computationally, by protein orthology, from the curated rice pathway; names of forms and residue numbers follow that pathway's proteins.

Parent pathway: Amino acid biosynthesis

Steps:

Reaction 1: Glycine hydroxymethyltransferase
Equation: L-Ser + THF => 5,10-methylene-THF + Gly + H2O
Takes place in: cytosol
Catalysed by: Homologues of SHMT [mitochondrial matrix], glycine hydroxymethyltransferase activity (EC 2.1.2.1)
Where:
  L-Ser = L-serine zwitterion
  THF = (6S)-5,6,7,8-tetrahydrofolate(2-)
  5,10-methylene-THF = (6R)-5,10-methylenetetrahydrofolic acid
  Gly = glycine zwitterion
  Homologues of SHMT = any of LOC116028618, LOC116027158
Follows, from another pathway: dihydrofolate reductase (in Tetrahydrofolate biosynthesis I)
Leads on, in another pathway, to: folylpolyglutamate synthetase (in Folate polyglutamylation I); Formate--tetrahydrofolate ligase (in Folate polyglutamylation I); a 5,10-methylene-tetrahydrofolate+L-glutamate+ATP->a 5,10-methylene-tetrahydrofolate+phosphate+ADP (in Folate polyglutamylation I)

Genes (2): LOC116027158, LOC116028618